Organism: Chenopodium quinoa
Source: MapMan bin assignment (PLAZA 5.0)

Genes assigned to this bin (4):
AUR62001211, AUR62022118, AUR62032082, LOC110706150

MapMan bin: Redox homeostasis > thiol-based redox regulation > thioredoxin reductase activities > ferredoxin-dependent thioredoxin reductase (FTR) complex > subunit beta
Identifier: 10.4.1.2.2
Parent bin: Redox homeostasis > thiol-based redox regulation > thioredoxin reductase activities > ferredoxin-dependent thioredoxin reductase (FTR) complex
